A KEGG organism pathway
Organism: Isorropodon fossajaponicum endosymbiont (Prokaryotes > Bacteria > other Gammaproteobacteria > unclassified Gammaproteobacteria)
Projected from a reference pathway through KEGG orthologs, so not all of it need apply to this organism.

Interactions and regulation (reference wiring, genes placed by orthology):
* Key: -> activation, -| inhibition, => induced expression, =| repressed expression, --- binding, -+- dissociation, ..> indirect effect, -/- lost interaction, ... state change.
* Fe3+ is linked to the complex of afuC + afuB + afuA (relation type not given)
* Lipoprotein is linked to the complex of lolD + lolC (relation type not given)
* Heme is linked to ccmC (relation type not given)
* Phospholipid is linked to CVFO_0580 [mlaC] (relation type not given)
* Zinc cation is linked to the complex of znuC + znuB + znuA (relation type not given)

Genes:
* afuA (CVFO_0817): iron(III) transport system substrate-binding protein [K02012]
* afuB (CVFO_0818): iron(III) transport system permease protein [K02011]
* afuC (CVFO_0816): iron(III) transport system ATP-binding protein [K02010; EC 7.2.2.7]
* CVFO_0580: putative toluene tolerance protein [K07323]
* znuA (CVFO_0973): zinc transport system substrate-binding protein [K09815]
* znuB (CVFO_0227): zinc transport system permease protein [K09816]
* znuC (CVFO_0381): zinc transport system ATP-binding protein [K09817; EC 7.2.2.20]
* lolC (CVFO_0542): lipoprotein-releasing ABC transporter permease [K09808]
* lolD (CVFO_0541): lipoprotein-releasing ABC transporter ATP-binding protein [K09810; EC 7.6.2.-]
* ccmC (CVFO_1079): heme exporter protein [K02195]

This pathway is ABC transporters - Isorropodon fossajaponicum endosymbiont.
KEGG pathway ifo02010
Class: Environmental Information Processing > Membrane transport
